Vesicle trafficking > Golgi-ER retrograde trafficking > protein cargo receptor activities > cargo receptor (ERV-B)
Zea mays, MapMan bin assignment (PLAZA 5.0)

Identifier: 22.2.2.2
Parent bin: Vesicle trafficking > Golgi-ER retrograde trafficking > protein cargo receptor activities

Genes assigned to this bin (2):
- LOC100192107 (DUF1692 domain, endoplasmic reticulum vescicle transporter protein)
- LOC100278902 (uncharacterized LOC100278902)
